Propanoate degradation in Cuspidothrix issatschenkoi CHARLIE-1

Class: Organic acid metabolism. Proteins placed by automatic annotation (unreviewed entries).

Member: aconitate hydratase (EC 4.2.1.3); 2-methylisocitrate dehydratase (EC 4.2.1.99). Genes: acnB (CUN59_09250, A0A2S6CVE7)
  citrate = D-threo-isocitrate [RHEA:10336]
  (2S,3R)-3-hydroxybutane-1,2,3-tricarboxylate = 2-methyl-cis-aconitate + H2O [RHEA:17941]
